Cell cycle organisation > mitosis and meiosis > chromosome segregation
Malus domestica, MapMan bin assignment (PLAZA 5.0)

Identifier: 13.3.2
Parent bin: Cell cycle organisation > mitosis and meiosis
Child terms with annotated genes: Cell cycle organisation > mitosis and meiosis > chromosome segregation > prospindle assembly factor (TPX2) (2); Cell cycle organisation > mitosis and meiosis > chromosome segregation > centromere assembly and maintenance (14); Cell cycle organisation > mitosis and meiosis > chromosome segregation > kinetochore proteins (12); Cell cycle organisation > mitosis and meiosis > chromosome segregation > microtubule destabilizing motor protein (Kinesin-13) (5)

Cell cycle organisation > mitosis and meiosis > chromosome segregation > prospindle assembly factor (TPX2) (2):
- MD17G1235800
- MD09G1243900

Cell cycle organisation > mitosis and meiosis > chromosome segregation > centromere assembly and maintenance (14):
- MD07G1147400
- MD01G1016500
- MD00G1168200
- MD03G1162100
- MD03G1024600
- MD11G1030200
- MD03G1113900
- MD11G1133700
- MD02G1200900
- MD00G1168400
- MD15G1334800
- MD04G1124900
- MD03G1025800
- MD11G1029700

Cell cycle organisation > mitosis and meiosis > chromosome segregation > kinetochore proteins (12):
- MD06G1170100
- MD15G1425300
- MD14G1218500
- MD14G1175700
- MD08G1233000
- MD06G1208100
- MD09G1215000
- MD15G1419200
- MD04G1163700
- MD17G1197700
- MD08G1226900
- MD12G1177600

Cell cycle organisation > mitosis and meiosis > chromosome segregation > microtubule destabilizing motor protein (Kinesin-13) (5):
- MD09G1211100
- MD13G1167700
- MD16G1167300
- MD02G1047000
- MD17G1193800
